CTP biosynthesis via de novo pathway in Pseudooceanicola marinus

Class: Pyrimidine metabolism. Proteins placed by automatic annotation (unreviewed entries).

Sub-pathway: UDP from UMP (UMPK route)
Step 1 of 1: UMP kinase (EC 2.7.4.22). Genes: pyrH (PSM7751_02013, A0A1X6ZB24)
  UMP + ATP = UDP + ADP [RHEA:24400]

Sub-pathway: CTP from UDP
Step 2 of 2: CTP synthase (glutamine hydrolyzing) (EC 6.3.4.2). Genes: pyrG (PSM7751_00062, A0A1X6Y4I3)
  UTP + L-glutamine + ATP + H2O = CTP + L-glutamate + ADP + phosphate + 2 H(+) [RHEA:26426]
  UTP + NH4(+) + ATP = CTP + ADP + phosphate + 2 H(+) [RHEA:16597]
  L-glutamine + H2O = L-glutamate + NH4(+) [RHEA:15889]
